Chlorocyclohexane and chlorobenzene degradation - Rhodoferax sp. WC2427
KEGG pathway rhof00361
Organism: Rhodoferax sp. WC2427 (Prokaryotes > Bacteria > Betaproteobacteria > Rhodoferax)
Genes are placed on KEGG's reference pathway by orthology. The organism may not use every step.
Class: Metabolism > Xenobiotics biodegradation and metabolism

Reactions
* 2-Chloromaleylacetate => 2-Maleylacetate. 2-Chloromaleylacetate + NADH <=> 2-Maleylacetate + NAD+ + Cl- (R05355, EC 1.3.1.32). Catalysed by maleylacetate reductase: AB3G31_03235.
* Benzene-1,2,4-triol => 2-Maleylacetate. Benzene-1,2,4-triol + Oxygen <=> 2-Maleylacetate (R03891, EC 1.13.11.37). Catalysed by hydroxyquinol 1,2-dioxygenase: AB3G31_03220.
* 2,5-Dichloro-carboxymethylenebut-2-en-4-olide => 2,5-Dichloro-4-oxohex-2-enedioate. 2,5-Dichloro-carboxymethylenebut-2-en-4-olide + H2O <=> 2,5-Dichloro-4-oxohex-2-enedioate (R06835, EC 3.1.1.45). Catalysed by carboxymethylenebutenolidase: AB3G31_01110, AB3G31_02040, AB3G31_08735.
* 2,5-Dichloro-4-oxohex-2-enedioate => 2-Chloro-3-oxoadipate. 2,5-Dichloro-4-oxohex-2-enedioate + 2 NADH + 2 H+ <=> 2-Chloro-3-oxoadipate + Hydrochloric acid + 2 NAD+ (R06848, EC 1.3.1.32). Catalysed by maleylacetate reductase: AB3G31_03235.
* Chloroacetic acid => Glycolate. Chloroacetic acid + H2O <=> Glycolate + Hydrochloric acid (R05287, EC 3.8.1.2). Catalysed by 2-haloacid dehalogenase: AB3G31_10095.
* cis-2-Chloro-4-carboxymethylenebut-2-en-1,4-olide => 2-Chloromaleylacetate. cis-2-Chloro-4-carboxymethylenebut-2-en-1,4-olide + H2O <=> 2-Chloromaleylacetate (R05511, EC 3.1.1.45). Catalysed by carboxymethylenebutenolidase: AB3G31_01110, AB3G31_02040, AB3G31_08735.
* trans-4-Carboxymethylenebut-2-en-4-olide => 2-Maleylacetate. trans-4-Carboxymethylenebut-2-en-4-olide + H2O <=> 2-Maleylacetate (R06838, EC 3.1.1.45). Catalysed by carboxymethylenebutenolidase: AB3G31_01110, AB3G31_02040, AB3G31_08735.
* 4-Chlorocatechol => 3-Chloro-cis,cis-muconate. 4-Chlorocatechol + Oxygen <=> 3-Chloro-cis,cis-muconate (R04258, EC 1.13.11.1). Catalysed by catechol 1,2-dioxygenase: AB3G31_14800.
* cis-4-Carboxymethylenebut-2-en-4-olide => 2-Maleylacetate. cis-4-Carboxymethylenebut-2-en-4-olide + H2O <=> 2-Maleylacetate (R03893, EC 3.1.1.45). Catalysed by carboxymethylenebutenolidase: AB3G31_01110, AB3G31_02040, AB3G31_08735.
* 3-Chloro-cis,cis-muconate => Protoanemonin. 3-Chloro-cis,cis-muconate <=> Protoanemonin + Hydrochloric acid + CO2 (R05390, EC 5.5.1.1). Catalysed by muconate cycloisomerase: AB3G31_14790.
* Protoanemonin => cis-Acetylacrylate. Protoanemonin + H2O <=> cis-Acetylacrylate (R05510, EC 3.1.1.45). Catalysed by carboxymethylenebutenolidase: AB3G31_01110, AB3G31_02040, AB3G31_08735.
* Tetrachlorocatechol => Tetrachloro-cis,cis-muconate. Tetrachlorocatechol + Oxygen <=> Tetrachloro-cis,cis-muconate (R09134, EC 1.13.11.1). Catalysed by catechol 1,2-dioxygenase: AB3G31_14800.
* 2,3,5-Trichlorodienelactone => 2,3,5-Trichloromaleylacetate. 2,3,5-Trichlorodienelactone + H2O <=> 2,3,5-Trichloromaleylacetate (R09136, EC 3.1.1.45). Catalysed by carboxymethylenebutenolidase: AB3G31_01110, AB3G31_02040, AB3G31_08735.
* 2,3,5-Trichloromaleylacetate => 2,4-Dichloro-3-oxoadipate. 2,3,5-Trichloromaleylacetate + 2 NADH + 2 H+ <=> 2,4-Dichloro-3-oxoadipate + 2 NAD+ + Hydrochloric acid (R09137, EC 1.3.1.32). Catalysed by maleylacetate reductase: AB3G31_03235.
* 2,3,5-Trichloromaleylacetate => 2,4-Dichloro-3-oxoadipate. 2,3,5-Trichloromaleylacetate + 2 NADPH + 2 H+ <=> 2,4-Dichloro-3-oxoadipate + 2 NADP+ + Hydrochloric acid (R09138, EC 1.3.1.32). Catalysed by maleylacetate reductase: AB3G31_03235.
